Polypeptide chain elongation in Cryomyces minteri

Class: Protein biosynthesis. Proteins placed by automatic annotation (unreviewed entries).

Member. Genes: B0A49_00479 (A0A4U0XVY4)
  ATP + H2O = ADP + phosphate + H(+) [RHEA:13065]
Member: glycylpeptide N-tetradecanoyltransferase (EC 2.3.1.97). Genes: MEF1 (B0A49_01243, A0A4U0XUG2)
  N-terminal glycyl-[protein] + tetradecanoyl-CoA = N-tetradecanoylglycyl-[protein] + CoA + H(+) [RHEA:15521]
Other members. Genes: MEF1 (B0A49_02476, A0A4U0X920)
